Pathway: Arginine and proline metabolism - Kangiella geojedonensis
KEGG pathway kge00330
Organism: Kangiella geojedonensis (Prokaryotes > Bacteria > other Gammaproteobacteria > Kangiella)
The steps and any description are KEGG's general ones. This genome's genes are matched to them by orthology.
Class: Metabolism > Amino acid metabolism

Proline degradation, proline => glutamate (module M00970, complete in this genome)
(1) L-Proline => (S)-1-Pyrroline-5-carboxylate. L-Proline + Quinone <=> (S)-1-Pyrroline-5-carboxylate + Hydroquinone (R01253, EC 1.5.5.2). Catalysed by RHH-type transcriptional regulator, proline utilization regulon repressor / proline dehydrogenase / delta 1-pyrroline-5-carboxylate dehydrogenase: TQ33_0418.
(2) (S)-1-Pyrroline-5-carboxylate <=> L-Glutamate 5-semialdehyde. L-Glutamate 5-semialdehyde <=> (S)-1-Pyrroline-5-carboxylate + H2O (R03314). Non-enzymatic.
(3) L-Glutamate 5-semialdehyde => L-Glutamate. L-Glutamate 5-semialdehyde + NADP+ + H2O <=> L-Glutamate + NADPH + H+ (R13148, EC 1.2.1.88). Catalysed by RHH-type transcriptional regulator, proline utilization regulon repressor / proline dehydrogenase / delta 1-pyrroline-5-carboxylate dehydrogenase: TQ33_0418.

Arginine succinyltransferase pathway, arginine => glutamate (module M00879, partly present)
(1) L-Arginine => N2-Succinyl-L-arginine. Succinyl-CoA + L-Arginine <=> CoA + N2-Succinyl-L-arginine (R00832, EC 2.3.1.109). Catalysed by arginine N-succinyltransferase: TQ33_0636.
(2) N2-Succinyl-L-arginine => N2-Succinyl-L-ornithine. N2-Succinyl-L-arginine + 2 H2O <=> N2-Succinyl-L-ornithine + CO2 + 2 Ammonia (R04189, EC 3.5.3.23). Catalysed by succinylarginine dihydrolase: TQ33_0634.
(3) N2-Succinyl-L-ornithine => N-Succinyl-L-glutamate 5-semialdehyde. Reaction R04217. No gene is listed for this step.
(4) N-Succinyl-L-glutamate 5-semialdehyde => N-Succinyl-L-glutamate. N-Succinyl-L-glutamate 5-semialdehyde + NAD+ + H2O <=> N-Succinyl-L-glutamate + NADH + H+ (R05049, EC 1.2.1.71). Catalysed by succinylglutamic semialdehyde dehydrogenase: TQ33_0635.
(5) N-Succinyl-L-glutamate => L-Glutamate. N-Succinyl-L-glutamate + H2O <=> L-Glutamate + Succinate (R00411, EC 3.5.1.96). Catalysed by succinylglutamate desuccinylase: TQ33_1148.

Polyamine biosynthesis, arginine => agmatine => putrescine => spermidine (module M00133, partly present)
(1) L-Arginine => Agmatine. L-Arginine <=> Agmatine + CO2 (R00566, EC 4.1.1.19). Catalysed by arginine decarboxylase: TQ33_1002.
(2) Agmatine => Putrescine. Reaction R01157. No gene is listed for this step.
(3) New starting compound: S-Adenosyl-L-methionine => S-Adenosylmethioninamine. S-Adenosyl-L-methionine + H+ <=> S-Adenosylmethioninamine + CO2 (R00178, EC 4.1.1.50). Catalysed by S-adenosylmethionine decarboxylase: TQ33_1004.
(4) S-Adenosylmethioninamine + Putrescine => Spermidine. S-Adenosylmethioninamine + Putrescine <=> 5'-Methylthioadenosine + Spermidine (R01920, EC 2.5.1.16). Catalysed by spermidine synthase: TQ33_0691, TQ33_1003.

Further reactions
gamma-L-Glutamylputrescine => gamma-Glutamyl-gamma-aminobutyraldehyde. gamma-L-Glutamylputrescine + H2O + Oxygen <=> gamma-Glutamyl-gamma-aminobutyraldehyde + Ammonia + Hydrogen peroxide (R07415, EC 1.4.3.-). Catalysed by gamma-glutamylputrescine oxidase: TQ33_0835.
(S)-1-Pyrroline-5-carboxylate <=> L-Proline. L-Proline + NADP+ <=> (S)-1-Pyrroline-5-carboxylate + NADPH + H+ (R01251, EC 1.5.1.2). Catalysed by pyrroline-5-carboxylate reductase: TQ33_2136.
(S)-1-Pyrroline-5-carboxylate <=> L-Proline. L-Proline + NAD+ <=> (S)-1-Pyrroline-5-carboxylate + NADH + H+ (R01248, EC 1.5.1.2). Catalysed by pyrroline-5-carboxylate reductase: TQ33_2136.
Agmatine => N-Carbamoylputrescine. Agmatine + H2O <=> N-Carbamoylputrescine + Ammonia (R01416, EC 3.5.3.12). Catalysed by agmatine deiminase: TQ33_1001.
N-Carbamoylputrescine => Putrescine. N-Carbamoylputrescine + H2O <=> Putrescine + CO2 + Ammonia (R01152, EC 3.5.1.53). Catalysed by N-carbamoylputrescine amidase: TQ33_1000.
L-Glutamate 5-semialdehyde => L-Glutamate. L-Glutamate 5-semialdehyde + NAD+ + H2O <=> L-Glutamate + NADH + H+ (R00245, EC 1.2.1.88). Catalysed by RHH-type transcriptional regulator, proline utilization regulon repressor / proline dehydrogenase / delta 1-pyrroline-5-carboxylate dehydrogenase: TQ33_0418.
(S)-1-Pyrroline-5-carboxylate => L-Glutamate. (S)-1-Pyrroline-5-carboxylate + NAD+ + 2 H2O <=> L-Glutamate + NADH + H+ (R00707, EC 1.2.1.88). Catalysed by RHH-type transcriptional regulator, proline utilization regulon repressor / proline dehydrogenase / delta 1-pyrroline-5-carboxylate dehydrogenase: TQ33_0418.
L-1-Pyrroline-3-hydroxy-5-carboxylate => Hydroxyproline. Hydroxyproline + NAD+ <=> L-1-Pyrroline-3-hydroxy-5-carboxylate + NADH + H+ (R03291, EC 1.5.1.2). Catalysed by pyrroline-5-carboxylate reductase: TQ33_2136.
L-1-Pyrroline-3-hydroxy-5-carboxylate => Hydroxyproline. Hydroxyproline + NADP+ <=> L-1-Pyrroline-3-hydroxy-5-carboxylate + NADPH + H+ (R03293, EC 1.5.1.2). Catalysed by pyrroline-5-carboxylate reductase: TQ33_2136.
L-4-Hydroxyglutamate semialdehyde => L-erythro-4-Hydroxyglutamate. L-erythro-4-Hydroxyglutamate + NADH + H+ <=> L-4-Hydroxyglutamate semialdehyde + NAD+ + H2O (R05051, EC 1.2.1.88). Catalysed by RHH-type transcriptional regulator, proline utilization regulon repressor / proline dehydrogenase / delta 1-pyrroline-5-carboxylate dehydrogenase: TQ33_0418.
L-erythro-4-Hydroxyglutamate => (4R)-4-Hydroxy-2-oxoglutarate. L-erythro-4-Hydroxyglutamate + 2-Oxoglutarate <=> (4R)-4-Hydroxy-2-oxoglutarate + L-Glutamate (R05052, EC 2.6.1.1). Catalysed by aspartate aminotransferase: TQ33_1413.
L-erythro-4-Hydroxyglutamate => (4R)-4-Hydroxy-2-oxoglutarate. D-Aspartate + (4R)-4-Hydroxy-2-oxoglutarate <=> Oxaloacetate + L-erythro-4-Hydroxyglutamate (R05053, EC 2.6.1.21). Catalysed by D-alanine transaminase: TQ33_2025.
L-1-Pyrroline-3-hydroxy-5-carboxylate => L-erythro-4-Hydroxyglutamate. L-1-Pyrroline-3-hydroxy-5-carboxylate + NAD+ + 2 H2O <=> L-erythro-4-Hydroxyglutamate + NADH + H+ (R04444, EC 1.2.1.88). Catalysed by RHH-type transcriptional regulator, proline utilization regulon repressor / proline dehydrogenase / delta 1-pyrroline-5-carboxylate dehydrogenase: TQ33_0418.
L-1-Pyrroline-3-hydroxy-5-carboxylate => L-erythro-4-Hydroxyglutamate. L-1-Pyrroline-3-hydroxy-5-carboxylate + NADP+ + 2 H2O <=> L-erythro-4-Hydroxyglutamate + NADPH + H+ (R04445, EC 1.2.1.88). Catalysed by RHH-type transcriptional regulator, proline utilization regulon repressor / proline dehydrogenase / delta 1-pyrroline-5-carboxylate dehydrogenase: TQ33_0418.

Modules complete in this genome
Proline degradation, proline => glutamate (M00970)
